Organism: Niveibacterium microcysteis HC41, genome GCF_017161445.1 (Betaproteobacteria); 39 of 67 orthologous groups of one pathway present.

- DusA, tRNA-dihydrouridine synthase (COG0042; EC 1.3.1.91): JY500_RS13235 (WP_206256484.1, 322 aa), JY500_RS17450 (WP_206253979.1, 347 aa), JY500_RS21075 (WP_206254496.1, 335 aa)
  (1) 5,6-dihydrouridine(20) in tRNA + NADP(+) = uridine(20) in tRNA + NADPH + H(+). (2) 5,6-dihydrouridine(20) in tRNA + NAD(+) = uridine(20) in tRNA + NADH + H(+)
- MiaA, tRNA A37 N6-isopentenylltransferase MiaA (COG0324; EC 2.5.1.75): JY500_RS14700 (WP_246479638.1, 319 aa)
  adenosine(37) in tRNA + dimethylallyl diphosphate = N(6)-dimethylallyladenosine(37) in tRNA + diphosphate
- MiaB, tRNA A37 methylthiotransferase MiaB (COG0621; EC 2.8.4.3): JY500_RS13280 (WP_172198767.1, 447 aa), JY500_RS17220 (WP_206253947.1, 445 aa)
  N(6)-dimethylallyladenosine(37) in tRNA + (sulfur carrier)-SH + AH2 + 2 S-adenosyl-L-methionine = 2-methylsulfanyl-N(6)-dimethylallyladenosine(37) in tRNA + (sulfur carrier)-H + 5'-deoxyadenosine + L-methionine + A + S-adenosyl-L-homocysteine + 2 H(+)
- TsaB, tRNA A37 threonylcarbamoyladenosine modification protein TsaB (COG1214): JY500_RS08910 (WP_206256102.1, 229 aa)
- TsaC, tRNA A37 threonylcarbamoyladenosine synthetase subunit TsaC/SUA5/YrdC (COG0009; EC 2.7.7.87): JY500_RS03610 (WP_206255083.1, 334 aa), JY500_RS04245 (WP_206255167.1, 209 aa)
  L-threonine + hydrogencarbonate + ATP = L-threonylcarbamoyladenylate + diphosphate + H2O
- TsaD, tRNA A37 threonylcarbamoyltransferase TsaD (COG0533; EC 2.3.1.234): JY500_RS17365 (WP_206253966.1, 340 aa)
  L-threonylcarbamoyladenylate + adenosine(37) in tRNA = N(6)-L-threonylcarbamoyladenosine(37) in tRNA + AMP + H(+)
- TsaE, tRNA A37 threonylcarbamoyladenosine biosynthesis protein TsaE (COG0802): JY500_RS07060 (WP_172205182.1, 168 aa)
- TcdA, tRNA A37 threonylcarbamoyladenosine dehydratase (COG1179): JY500_RS05685 (WP_206256414.1, 288 aa), JY500_RS12625 (WP_246479614.1, 775 aa), JY500_RS16495 (WP_206253848.1, 264 aa)
- TrmB, tRNA G46 N7-methylase TrmB (COG0220; EC 2.1.1.33): JY500_RS00635 (WP_206254714.1, 238 aa), JY500_RS13230 (WP_206256483.1, 225 aa)
  guanosine(46) in tRNA + S-adenosyl-L-methionine = N(7)-methylguanosine(46) in tRNA + S-adenosyl-L-homocysteine
- TrmD, tRNA G37 N-methylase TrmD (COG0336; EC 2.1.1.228): JY500_RS06895 (WP_206255686.1, 274 aa)
  guanosine(37) in tRNA + S-adenosyl-L-methionine = N(1)-methylguanosine(37) in tRNA + S-adenosyl-L-homocysteine + H(+)
- MnmA, tRNA U34 2-thiouridine synthase MnmA/TrmU, contains the PP-loop ATPase domain (COG0482; EC 2.8.1.13): JY500_RS14510 (WP_206256497.1, 364 aa)
  S-sulfanyl-L-cysteinyl-[protein] + uridine(34) in tRNA + AH2 + ATP = 2-thiouridine(34) in tRNA + L-cysteinyl-[protein] + A + AMP + diphosphate + H(+)
- MnmC, tRNA U34 5-methylaminomethyl-2-thiouridine-forming methyltransferase MnmC (COG4121; EC 2.1.1.61): JY500_RS08730 (WP_246479845.1, 640 aa)
  5-aminomethyl-2-thiouridine(34) in tRNA + S-adenosyl-L-methionine = 5-methylaminomethyl-2-thiouridine(34) in tRNA + S-adenosyl-L-homocysteine + H(+)
- MnmE, tRNA U34 5-carboxymethylaminomethyl modifying GTPase MnmE/TrmE (COG0486): JY500_RS21905 (WP_206254621.1, 452 aa)
- MnmG, tRNA U34 5-carboxymethylaminomethyl modifying enzyme MnmG/GidA (COG0445): JY500_RS21890 (WP_206254619.1, 631 aa)
- PcnB, tRNA nucleotidyltransferase/poly(A) polymerase (COG0617; EC 2.7.7.72): JY500_RS09640 (WP_172199177.1, 452 aa), JY500_RS20385 (WP_206254397.1, 363 aa)
  a tRNA precursor + 2 CTP + ATP = a tRNA with a 3' CCA end + 3 diphosphate
- QueA, S-adenosylmethionine:tRNA-ribosyltransferase-isomerase (queuine synthetase) (COG0809; EC 2.4.99.17): JY500_RS04090 (WP_206255146.1, 343 aa)
  7-aminomethyl-7-carbaguanosine(34) in tRNA + S-adenosyl-L-methionine = epoxyqueuosine(34) in tRNA + adenine + L-methionine + 2 H(+)
- QueC, 7-cyano-7-deazaguanine synthase (queuosine biosynthesis) (COG0603; EC 6.3.4.20): JY500_RS18280 (WP_206254083.1, 228 aa)
  7-carboxy-7-carbaguanine + NH4(+) + 2 ATP = 7-cyano-7-carbaguanine + 2 AMP + 2 diphosphate + 2 H(+)
- QueD, 6-pyruvoyl-tetrahydropterin synthase (COG0720; EC 4.1.2.50): JY500_RS08030 (WP_172203103.1, 146 aa)
  7,8-dihydroneopterin 3'-triphosphate + H2O = 6-carboxy-5,6,7,8-tetrahydropterin + triphosphate + acetaldehyde + 2 H(+)
- QueE, 7-carboxy-7-deazaguanine synthase NrdG/QueE (COG0602; EC:4.3.99.3): JY500_RS18275 (WP_206254082.1, 222 aa)
  6-carboxy-5,6,7,8-tetrahydropterin + H(+) = 7-carboxy-7-carbaguanine + NH4(+)
- QueFC, NADPH-dependent 7-cyano-7-deazaguanine reductase QueF, C-terminal domain (COG0780; EC 1.7.1.13): JY500_RS02390 (WP_206254946.1, 280 aa)
  7-aminomethyl-7-carbaguanine + 2 NADP(+) = 7-cyano-7-carbaguanine + 2 NADPH + 3 H(+)
- QueG, Epoxyqueuosine reductase QueG (queuosine biosynthesis) (COG1600; EC 1.17.99.6): JY500_RS07065 (WP_206255718.1, 369 aa)
  epoxyqueuosine(34) in tRNA + AH2 = queuosine(34) in tRNA + A + H2O
- SelU, tRNA 2-selenouridine synthase SelU, contains rhodanese domain (COG2603; EC 2.5.1.-): JY500_RS09930 (WP_206256234.1, 351 aa)
- SpoU, tRNA G18 (ribose-2'-O)-methylase SpoU (COG0566; EC 2.1.1.34): JY500_RS11350 (WP_206252408.1, 265 aa), JY500_RS15525 (WP_172197507.1, 247 aa)
  guanosine(18) in tRNA + S-adenosyl-L-methionine = 2'-O-methylguanosine(18) in tRNA + S-adenosyl-L-homocysteine + H(+)
- TadA, tRNA(Arg) A34 adenosine deaminase TadA (COG0590; EC 3.5.4.33): JY500_RS10785 (WP_206256356.1, 167 aa), JY500_RS11295 (WP_246479592.1, 162 aa)
  adenosine(34) in tRNA + H2O + H(+) = inosine(34) in tRNA + NH4(+)
- RluF, tRNA(Tyr)-35 pseudouridylate synthase RluF (COG1187): JY500_RS01250 (WP_206254791.1, 236 aa), JY500_RS15130 (WP_206253677.1, 194 aa), JY500_RS22200 (WP_246479653.1, 670 aa)
- Tgt, Queuine/archaeosine tRNA-ribosyltransferase (COG0343; EC 2.4.2.29): JY500_RS04085 (WP_172204653.1, 370 aa)
  7-aminomethyl-7-carbaguanine + guanosine(34) in tRNA = 7-aminomethyl-7-carbaguanosine(34) in tRNA + guanine
- TilS, tRNA(Ile)-lysidine synthase TilS/MesJ or tRNA-C32 2-thiocytidine synthase TtcA (COG0037; EC 6.3.4.19;EC 2.8.1.-): JY500_RS15760 (WP_206253753.1, 446 aa), JY500_RS21065 (WP_246479717.1, 323 aa)
  cytidine(34) in tRNA(Ile2) + L-lysine + ATP = lysidine(34) in tRNA(Ile2) + AMP + diphosphate + H(+)
- Trm4, tRNA-C34 or C48 C5-methylase Trm4/Trm9 (COG0144; EC:2.1.1.229;EC 2.1.1.-): JY500_RS01160 (WP_246479735.1, 422 aa), JY500_RS08680 (WP_172203073.1, 420 aa)
  5-(carboxymethyl)uridine(34) in tRNA + S-adenosyl-L-methionine = 5-(2-methoxy-2-oxoethyl)uridine(34) in tRNA + S-adenosyl-L-homocysteine
- Trm7, tRNA-C32/G34 (ribose-2'-O)-methylase Trm7 (COG0293; EC 2.1.1.205): JY500_RS12760 (WP_206256479.1, 206 aa)
  cytidine(32)/guanosine(34) in tRNA + 2 S-adenosyl-L-methionine = 2'-O-methylcytidine(32)/2'-O-methylguanosine(34) in tRNA + 2 S-adenosyl-L-homocysteine + 2 H(+)
- TrmA, tRNA/tmRNA/rRNA uracil-C5-methylase, TrmA/RlmC/RlmD family (COG2265; EC 2.1.1.35;EC 2.1.1.189;EC 2.1.1.190): JY500_RS08300 (WP_172204405.1, 432 aa), JY500_RS11880 (WP_206252576.1, 363 aa)
  uridine(54) in tRNA + S-adenosyl-L-methionine = 5-methyluridine(54) in tRNA + S-adenosyl-L-homocysteine + H(+); uridine(747) in 23S rRNA + S-adenosyl-L-methionine = 5-methyluridine(747) in 23S rRNA + S-adenosyl-L-homocysteine + H(+); uridine(1939) in 23S rRNA + S-adenosyl-L-methionine = 5-methyluridine(1939) in 23S rRNA + S-adenosyl-L-homocysteine + H(+)
- TrmJ, tRNA-C32,U32 (ribose-2'-O)-methylase TrmJ or a related methyltransferase (COG0565; EC 2.1.1.200): JY500_RS11560 (WP_206252458.1, 250 aa)
  (1) cytidine(32) in tRNA + S-adenosyl-L-methionine = 2'-O-methylcytidine(32) in tRNA + S-adenosyl-L-homocysteine + H(+). (2) uridine(32) in tRNA + S-adenosyl-L-methionine = 2'-O-methyluridine(32) in tRNA + S-adenosyl-L-homocysteine + H(+)
- Dcm, tRNA-C38 C5-methylase DNMT2/TRDMT1 (COG0270; EC 2.1.1.204): JY500_RS18070 (WP_206254058.1, 449 aa)
  cytidine(38) in tRNA + S-adenosyl-L-methionine = 5-methylcytidine(38) in tRNA + S-adenosyl-L-homocysteine + H(+)
- CmoB, tRNA-U34 carboxymethyltransferase CmoB (COG0500; EC 2.5.1.-): JY500_RS15315 (WP_206253701.1, 359 aa)
- CmoM, tRNA-U34 5-carboxymethoxyuridine methylase CmoM (COG2227; EC:2.1.1.-): JY500_RS02165 (WP_206254916.1, 200 aa), JY500_RS08080 (WP_206255949.1, 238 aa), JY500_RS09920 (WP_246479853.1, 192 aa), JY500_RS12230 (WP_206252677.1, 589 aa), JY500_RS13980 (WP_206253312.1, 1283 aa), JY500_RS20740 (WP_172202391.1, 267 aa), JY500_RS20745 (WP_206254448.1, 259 aa)
- TapT, tRNA-U47 aminocarboxypropyltransferase TapT (COG1187; EC:2.5.1.25): JY500_RS01250 (WP_206254791.1, 236 aa), JY500_RS15130 (WP_206253677.1, 194 aa), JY500_RS22200 (WP_246479653.1, 670 aa)
  a uridine in tRNA + S-adenosyl-L-methionine = a 3-[(3S)-3-amino-3-carboxypropyl]uridine in tRNA + S-methyl-5'-thioadenosine + H(+)
- TrmL, tRNA(Leu) C34 or U34 (ribose-2'-O)-methylase TrmL, contains SPOUT domain (COG0219; EC 2.1.1.207): JY500_RS06540 (WP_206255615.1, 154 aa), JY500_RS16390 (WP_172196992.1, 163 aa)
  (1) cytidine(34) in tRNA + S-adenosyl-L-methionine = 2'-O-methylcytidine(34) in tRNA + S-adenosyl-L-homocysteine + H(+). (2) 5-carboxymethylaminomethyluridine(34) in tRNA(Leu) + S-adenosyl-L-methionine = 5-carboxymethylaminomethyl-2'-O-methyluridine(34) in tRNA(Leu) + S-adenosyl-L-homocysteine + H(+)
- Trm14, tRNA-G6 N2-methylase Trm14 (COG0116; EC 2.1.1.256): JY500_RS02270 (WP_206254931.1, 407 aa)
  guanosine(6) in tRNA + S-adenosyl-L-methionine = N(2)-methylguanosine(6) in tRNA + S-adenosyl-L-homocysteine + H(+)
- TruA, tRNA-U38,U39,U40 pseudouridine synthase TruA (COG0101; EC 5.4.99.12): JY500_RS12960 (WP_206252961.1, 265 aa)
  uridine(38/39/40) in tRNA = pseudouridine(38/39/40) in tRNA
- TruB, tRNA-U55 pseudouridine synthase TruB (COG0130; EC 5.4.99.25): JY500_RS04290 (WP_206255174.1, 305 aa)
  uridine(55) in tRNA = pseudouridine(55) in tRNA
Not found in this genome: MiaE (COG4445), Bud32 (COG3642), Pcc1 (COG2892), Trm11 (COG1041), CCA1 (COG1746), Cgi121 (COG1617), Gcd14 (COG2519), Pus10 (COG1258), SEN2 (COG1676), Tan1 (COG1818), Thg1 (COG4021), TiaS (COG1571), TmcA (COG1444), TmcAL (COG1323), Trl1 (COG5324), Trm5 (COG2520), TrmFO (COG1206), TrmK (COG2384), TrmN6 (COG4123), TrmO (COG1720), TrmR (COG4122), TrmY (COG1901), Trm1 (COG1867), Trm10 (COG2419), TruD (COG0585), Tyw1 (COG0731), Tyw3 (COG1590),  (COG2117)

Pathway or system: tRNA modification.
